L-valine biosynthesis in Leptospira semungkisensis

Class: Amino-acid biosynthesis. Proteins placed by automatic annotation (unreviewed entries).

Sub-pathway: L-valine from pyruvate
Step 1 of 4: acetolactate synthase (EC 2.2.1.6). Genes: ilvB (EHO59_12305, A0A4R9FQM9), ilvN (EHO59_12300, A0A4R9FS62), ilvB (EHO59_06905, A0A4R9G9S7)
  2 pyruvate + H(+) = (2S)-2-acetolactate + CO2 [RHEA:25249]
Step 2 of 4: ketol-acid reductoisomerase (NADP(+)) (EC 1.1.1.86); ketol-acid reductoisomerase [NAD(P)(+)] (EC 1.1.1.383). Genes: ilvC (EHO59_03830, A0A4R9G6L5)
  (2R)-2,3-dihydroxy-3-methylbutanoate + NADP(+) = (2S)-2-acetolactate + NADPH + H(+) [RHEA:22068]
  (2R,3R)-2,3-dihydroxy-3-methylpentanoate + NADP(+) = (S)-2-ethyl-2-hydroxy-3-oxobutanoate + NADPH + H(+) [RHEA:13493]
Step 3 of 4: dihydroxy-acid dehydratase (EC 4.2.1.9). Genes: ilvD (EHO59_01390, A0A4R9G603)
  (2R,3R)-2,3-dihydroxy-3-methylpentanoate = (S)-3-methyl-2-oxopentanoate + H2O [RHEA:27694]
  (2R)-2,3-dihydroxy-3-methylbutanoate = 3-methyl-2-oxobutanoate + H2O [RHEA:24809]
Step 4 of 4: branched-chain-amino-acid transaminase (EC 2.6.1.42). Genes: ilvE (EHO59_03405, A0A4R9G8H7)
  L-valine + 2-oxoglutarate = 3-methyl-2-oxobutanoate + L-glutamate [RHEA:24813]
  L-isoleucine + 2-oxoglutarate = (S)-3-methyl-2-oxopentanoate + L-glutamate [RHEA:24801]
  L-leucine + 2-oxoglutarate = 4-methyl-2-oxopentanoate + L-glutamate [RHEA:18321]
